Tricarboxylic acid cycle in Eimeria acervulina

Class: Carbohydrate metabolism. Proteins placed by automatic annotation (unreviewed entries).

Other members. Genes: EAH_00015670 (U6GLW2), EAH_00034340 (U6GSQ2)
